XMP biosynthesis via de novo pathway in Helicobacter acinonychis str. Sheeba

Class: Purine metabolism. Proteins placed by automatic annotation (unreviewed entries).

Sub-pathway: XMP from IMP
Step 1 of 1: IMP dehydrogenase (EC 1.1.1.205). Genes: guaB (Hac_1197, Q17WM3)
  IMP + NAD(+) + H2O = XMP + NADH + H(+) [RHEA:11708]
